One subsystem of 570374.3 (emmamglass/ProbioticsAndWomensHealth), a genome-scale metabolic model of Corynebacterium sanguinis: 6 reactions and 6 genes.
The model file names no subsystems; reactions are grouped by the subsystem or pathway that their identifiers have in BiGG, VMH, KEGG or MetaCyc, so a group may be only a fragment of its pathway.
The model names genes by KEGG entries, such as csan:E3227_05295. These are probably homologs, not this organism's own genes.

1. ATP:propanoate phosphotransferase, EC 2.7.2.1, 2.7.2.15
   Propionate + ATP ⇌ Propionyl phosphate + ADP  (cytosol)
   Genes: csan:E3227_05295

2. PTAALT-RXN, EC 2.3.1.-, 2.3.1.222, 2.3.1.8
   Phosphate + Propionyl-CoA ⇌ CoA + Propionyl phosphate  (cytosol)
   Genes: csan:E3227_05290

3. (2S,3R)-3-Hydroxybutane-1,2,3-tricarboxylate pyruvate-lyase, EC 4.1.3.30
   Methylisocitrate ⇌ Pyruvate + Succinate  (cytosol)
   Genes: csan:E3227_01800

4. Propanoyl-Coa:Oxaloacetate C-Propanoyltransferase, EC 2.3.3.5, 4.1.3.31
   H2O + Oxaloacetate + Propionyl-CoA → CoA + H+ + 2-Methylcitrate  (cytosol)
   Genes: csan:E3227_01795

5. 2-Hydroxybutane-1,2,3-tricarboxylate hydro-lyase, EC 4.2.1.79
   2-Methylcitrate ⇌ cis-2-Methylaconitate + H2O  (cytosol)
   Genes: csan:E3227_01805

6. 2-Hydroxybutyrate:NAD+ oxidoreductase, EC 1.1.1.27
   2-Hydroxybutyrate + NAD ⇌ NADH + H+ + 2-Oxobutyrate  (cytosol)
   Genes: csan:E3227_10625

Subsystem: Propanoate metabolism